A KEGG organism pathway
Organism: Trachemys scripta elegans (red-eared slider) (Eukaryotes > Animals > Reptiles > Testudines)
Derived from the reference map by orthology, which does not show that the pathway is active here.

[Interactions and regulation (reference wiring, genes placed by orthology)]
Key: -> activation, -| inhibition, => induced expression, =| repressed expression, --- binding, -+- dissociation, ..> indirect effect, -/- lost interaction, ... state change.
the complex of EEA1 + RAB5A --- PIK3C3
the complex of DYNC1H1 group (DYNC1H1, DYNC2H1, DYNC1I1, DYNC1I2, DYNC1LI1, DYNC1LI2) + RAB7A/RAB7B + RILP --- TUBB6 group (TUBB6, TUBB1, TUBB3, TUBB4A, TUBB4B, 117873158 [TUBB])

[Genes]
PIK3C3 (117878889): phosphatidylinositol 3-kinase catalytic subunit type 3 isoform X1 [K00914; EC 2.7.1.137]
PIKFYVE (117885001): 1-phosphatidylinositol 3-phosphate 5-kinase [K00921; EC 2.7.1.150]
PIK3CD (117867910): phosphatidylinositol 4,5-bisphosphate 3-kinase catalytic subunit delta isoform isoform X1 [K00922; EC 2.7.1.153]
PIK3CA (117882413): phosphatidylinositol 4,5-bisphosphate 3-kinase catalytic subunit alpha isoform [K00922; EC 2.7.1.153]
PIK3CB (117882483): phosphatidylinositol 4,5-bisphosphate 3-kinase catalytic subunit beta isoform isoform X1 [K00922; EC 2.7.1.153]
ALPL (117867942): alkaline phosphatase, tissue-nonspecific isozyme [K01077; EC 3.1.3.1]
117882668: alkaline phosphatase-like [K01077; EC 3.1.3.1]
117883315: intestinal-type alkaline phosphatase-like [K01077; EC 3.1.3.1]
117868777: duodenase-1-like [K01319; EC 3.4.21.20]
117869080: cathepsin G-like [K01319; EC 3.4.21.20]
117869107: granzyme G-like isoform X1 [K01319; EC 3.4.21.20]
CTSB (117875405): cathepsin B [K01363; EC 3.4.22.1]
117868829: cathepsin L1-like [K01365; EC 3.4.22.15]
CTSL (117879296): cathepsin L1 isoform X1 [K01365; EC 3.4.22.15]
117869840: cathepsin S-like [K01368; EC 3.4.22.27]
117869790: cathepsin K-like [K01371; EC 3.4.22.38]
CTSD (117877316): cathepsin D [K01379; EC 3.4.23.5]
MMP9 (117886137): matrix metalloproteinase-9 [K01403; EC 3.4.24.35]
DNM1 (117867152): dynamin-1 isoform X1 [K01528; EC 3.6.5.5]
DNM3 (117881268): dynamin-3 isoform X1 [K01528; EC 3.6.5.5]
ATP6V1H (117873485): V-type proton ATPase subunit H isoform X1 [K02144]
117869553: V-type proton ATPase catalytic subunit A-like [K02145; EC 7.1.2.2]
ATP6V1A (117886381): V-type proton ATPase catalytic subunit A [K02145; EC 7.1.2.2]
ATP6V0D2 (117873631): V-type H+-transporting ATPase subunit d [K02146]
ATP6V0D1 (117886528): V-type H+-transporting ATPase subunit d [K02146]
ATP6V1B2 (117872994): V-type proton ATPase subunit B, brain isoform [K02147]
ATP6V1B1 (117878418): V-type proton ATPase subunit B, kidney isoform [K02147]
ATP6V1C1 (117873729): V-type proton ATPase subunit C 1 [K02148]
ATP6V1C2 (117875304): V-type proton ATPase subunit C 2 isoform X1 [K02148]
ATP6V1D (117876886): V-type proton ATPase subunit D [K02149]
ATP6V1E1 (117882696): V-type proton ATPase subunit E 1 [K02150]
ATP6V1G1 (117867133): V-type proton ATPase subunit G 1 [K02152]
ATP6V1G3 (117882291): V-type proton ATPase subunit G 3 [K02152]
117880219: V-type H+-transporting ATPase subunit e [K02153]
ATP6V0E1 (117881918): V-type H+-transporting ATPase subunit e [K02153]
ATP6V0A1 (117869391): V-type H+-transporting ATPase subunit a [K02154]
TCIRG1 (117872854): V-type H+-transporting ATPase subunit a [K02154]
ATP6V0A4 (117881618): V-type H+-transporting ATPase subunit a [K02154]
ATP6V0A2 (117887881): V-type H+-transporting ATPase subunit a [K02154]
ATP6V0C (117884077): V-type H+-transporting ATPase 16kDa proteolipid subunit [K02155]
PIK3R2 (117868848): phosphatidylinositol 3-kinase regulatory subunit beta isoform X1 [K02649]
PIK3R1 (117879552): phosphatidylinositol 3-kinase regulatory subunit alpha isoform X1 [K02649]
117881251: phosphatidylinositol 3-kinase regulatory subunit gamma isoform X1 [K02649]
ATP6V0B (117881650): V-type H+-transporting ATPase 21kDa proteolipid subunit [K03661]
117886747: V-type H+-transporting ATPase 21kDa proteolipid subunit [K03661]
117876240: V-type H+-transporting ATPase S1 subunit [K03662]
117889179: A.superbus venom factor 1-like isoform X1 [K03990]
C3 (117889180): complement C3 [K03990]
117889181: complement C3-like [K03990]
117875748: C4b-binding protein alpha chain-like [K04011]
117876533: complement receptor type 2-like [K04011]
117876535: complement component receptor 1-like protein [K04011]
RAC1 (117883776): ras-related C3 botulinum toxin substrate 1 [K04392]
DCTN1 (117878395): dynactin subunit 1 [K04648]
COMP (117869051): cartilage oligomeric matrix protein isoform X1 [K04659]
THBS2 (117874751): thrombospondin-2 isoform X1 [K04659]
THBS4 (117879429): thrombospondin-4 [K04659]
CFTR (117870523): cystic fibrosis transmembrane conductance regulator [K05031; EC 5.6.1.6]
117878499: toll-like receptor 1 [K05398]
ACTL8 (117867995): actin-like protein 8 [K05692]
ACTBL2 (117879462): LOW QUALITY PROTEIN: beta-actin-like protein 2 [K05692]
117883668: actin, cytoplasmic type 5-like [K05692]
ACTB (117883704): actin, cytoplasmic 1 [K05692]
117884503: actin, cytoplasmic type 5 [K05692]
ACTG1 (117887319): actin, cytoplasmic 2 [K05692]
ITGB1 (117872076): integrin beta-1 isoform X1 [K05719]
SYK (117879018): tyrosine-protein kinase SYK isoform X1 [K05855; EC 2.7.10.2]
CD36 (117874941): platelet glycoprotein 4 [K06259]
117876238: LOW QUALITY PROTEIN: integrin alpha-D-like [K06461]
ITGB2 (117884829): integrin beta-2 isoform X1 [K06464]
ITGA2 (117879230): integrin alpha-2 [K06481]
ITGA5 (117888563): integrin alpha-5 isoform X1 [K06484]
ITGAV (117884657): integrin alpha-V [K06487]
ITGB3 (117869313): integrin beta-3 [K06493]
117884951: tetraspanin-7-like [K06497]
CD63 (117889088): CD63 antigen [K06497]
LAMP1 (117870778): lysosome-associated membrane glycoprotein 1 [K06528]
LAMP2 (117882350): lysosome-associated membrane glycoprotein 2 isoform X1 [K06528]
117867183: uncharacterized protein LOC117867183 [K06560]
MRC2 (117869207): C-type mannose receptor 2 [K06560]
117872153: macrophage mannose receptor 1-like [K06560]
117872154: macrophage mannose receptor 1-like [K06560]
117872155: macrophage mannose receptor 1-like [K06560]
117872157: macrophage mannose receptor 1-like isoform X1 [K06560]
117872158: macrophage mannose receptor 1-like isoform X1 [K06560]
STK32A (117881789): serine/threonine-protein kinase 32A isoform X1 [K06560]
PLA2R1 (117884674): LOW QUALITY PROTEIN: secretory phospholipase A2 receptor [K06560]
117888586: hepatic lectin-like [K06563]
ITGB5 (117884782): integrin beta-5 [K06588]
117870273: H-2 class I histocompatibility antigen, Q9 alpha chain-like [K06751]
117871265: DLA class II histocompatibility antigen, DR-1 beta chain-like [K06752]
117885463: uncharacterized protein LOC117885463 [K06856]
117885490: LOW QUALITY PROTEIN: immunoglobulin epsilon heavy chain-like [K06856]
SEC61G (117872624): protein transport protein Sec61 subunit gamma [K07342]
117873158: tubulin beta [K07375]
TUBB6 (117873337): tubulin beta [K07375]
TUBB1 (117886196): tubulin beta [K07375]
TUBB3 (117886738): tubulin beta [K07375]
TUBB4A (117888711): tubulin beta [K07375]
TUBB4B (117889525): tubulin beta [K07375]
RAC2 (117880762): ras-related C3 botulinum toxin substrate 2 [K07860]
RAB27A (117883642): ras-related protein Rab-27A [K07885]
RAB27B (117879251): ras-related protein Rab-27B [K07886]
RAB5A (117872380): ras-related protein Rab-5A [K07887]
RAB7A (117880454): ras-related protein Rab-7a [K07897; EC 3.6.5.2]
RAB7B (117875774): ras-related protein Rab-7b isoform X1 [K07898]
117886699: cytochrome b-245 light chain [K08009]
NCF2 (117881170): neutrophil cytosol factor 2 [K08010]
NCF1 (117867701): neutrophil cytosol factor 1 [K08011]
NCF4 (117880882): neutrophil cytosol factor 4 isoform X1 [K08012]
CANX (117882242): calnexin isoform X1 [K08054]
CALR3 (117868814): calreticulin [K08057]
CALR (117888832): calreticulin [K08057]
PIK3R4 (117872449): phosphoinositide 3-kinase regulatory subunit 4 [K08333; EC 2.7.11.1]
BECN1 (117869378): beclin-1 [K08334]
ATG12 (117879534): ubiquitin-like protein ATG12 [K08336]
ATG7 (117880185): ubiquitin-like modifier-activating enzyme ATG7 isoform X1 [K08337]
ATG5 (117875064): autophagy protein 5 isoform X1 [K08339]
117885136: gamma-aminobutyric acid receptor-associated protein-like 1 [K08341]
GABARAPL2 (117886418): gamma-aminobutyric acid receptor-associated protein-like 2 [K08341]
ATG4C (117881340): cysteine protease ATG4C isoform X1 [K08342; EC 3.4.22.-]
ATG4A (117882403): cysteine protease ATG4A [K08342; EC 3.4.22.-]
ATG4B (117882533): cysteine protease ATG4B isoform X1 [K08342; EC 3.4.22.-]
ATG4D (117889131): cysteine protease ATG4D [K08342; EC 3.4.22.-]
ATG3 (117887196): ubiquitin-like-conjugating enzyme ATG3 [K08343]
STX7 (117874928): syntaxin-7 [K08488]
STX18 (117877811): syntaxin-18 isoform X1 [K08492]
SNAP23 (117876789): synaptosomal-associated protein 23 [K08508]
VAMP7 (117882673): vesicle-associated membrane protein 7 isoform X1 [K08515]
SEC22B (117881545): vesicle-trafficking protein SEC22b [K08517]
117874181: LOW QUALITY PROTEIN: oxidized low-density lipoprotein receptor 1-like [K08763]
SEC61B (117872688): protein transport protein Sec61 subunit beta [K09481]
COLEC12 (117873392): collectin-12 [K10062]
COLEC11 (117875271): collectin-11 isoform X1 [K10066]
117880485: pulmonary surfactant-associated protein A1-like isoform X1 [K10067]
117880564: pulmonary surfactant-associated protein A-like [K10067]
117881063: pulmonary surfactant-associated protein A-like [K10067]
117880445: pulmonary surfactant-associated protein D-like [K10068]
117873414: oxidized low-density lipoprotein receptor 1-like [K10074]
M6PR (117885005): cation-dependent mannose-6-phosphate receptor [K10089]
117869678: toll-like receptor 2 [K10159]
117878440: toll-like receptor 2 type-2 [K10159]
117878538: toll-like receptor 2 type-2 isoform X1 [K10159]
TLR4 (117867273): LOW QUALITY PROTEIN: toll-like receptor 4 [K10160]
117878536: toll-like receptor 1 [K10169]
DYNC1H1 (117876112): dynein cytoplasmic 1 heavy chain [K10413]
DYNC2H1 (117871166): dynein cytoplasmic 2 heavy chain [K10414]
DYNC1I1 (117872233): dynein cytoplasmic 1 intermediate chain [K10415]
DYNC1I2 (117884770): dynein cytoplasmic 1 intermediate chain [K10415]
DYNC1LI1 (117872420): cytoplasmic dynein 1 light intermediate chain 1 isoform X1 [K10416]
DYNC1LI2 (117886537): cytoplasmic dynein 1 light intermediate chain 2 [K10416]
DYNC2LI1 (117874384): dynein cytoplasmic 2 light intermediate chain [K10417]
DYNLL2 (117867466): dynein light chain LC8-type [K10418]
DYNLL1 (117888077): dynein light chain LC8-type [K10418]
DYNLRB1 (117886209): dynein light chain roadblock-type 1 [K10419]
DYNLRB2 (117886720): dynein light chain roadblock-type 2 isoform X1 [K10419]
DYNLT3 (117868522): dynein light chain Tctex-type 1/3 [K10420]
DYNLT1 (117874803): dynein light chain Tctex-type 1/3 [K10420]
DCTN2 (117870583): dynactin 2 [K10424]
DCTN4 (117881466): dynactin 4 [K10426]
DCTN5 (117883851): dynactin 5 [K10427]
DCTN6 (117878425): dynactin 6 [K10428]
MAP1LC3C (117875592): microtubule-associated proteins 1A/1B light chain 3C [K10435]
117879785: microtubule-associated proteins 1A/1B light chain 3C-like [K10435]
MAP1LC3A (117885771): microtubule-associated proteins 1A/1B light chain 3A [K10435]
MAP1LC3B (117886790): microtubule-associated proteins 1A/1B light chain 3B [K10435]
117888834: microtubule-associated proteins 1A/1B light chain 3C-like [K10435]
MPO (117867690): myeloperoxidase [K10789; EC 1.11.2.2]
117867693: myeloperoxidase-like [K10789; EC 1.11.2.2]
117867698: LOW QUALITY PROTEIN: myeloperoxidase-like [K10789; EC 1.11.2.2]
SEC61A2 (117874595): protein transport protein Sec61 subunit alpha isoform X1 [K10956]
SEC61A1 (117880265): protein transport protein Sec61 subunit alpha [K10956]
ANPEP (117884487): aminopeptidase N [K11140; EC 3.4.11.2]
HGS (117887248): hepatocyte growth factor-regulated tyrosine kinase substrate isoform X1 [K12182]
EEA1 (117878464): early endosome antigen 1 isoform X1 [K12478]
NOS1 (117888179): nitric oxide synthase, brain [K13240; EC 1.14.13.39]
117883289: vesicle-associated membrane protein 2-like [K13504]
VAMP3 (117867940): vesicle-associated membrane protein 3 [K13505]
STX12 (117868234): syntaxin-12 [K13813]
RILP (117867370): rab-interacting lysosomal protein [K13883]
MARCO (117884595): macrophage receptor MARCO isoform X1 [K13884]
SCARB1 (117888034): scavenger receptor class B member 1 [K13885]
117870242: lysozyme C-like [K13915; EC 3.2.1.17]
117877758: lysozyme C-like [K13915; EC 3.2.1.17]
117878258: serum albumin [K16141]
ACTR1B (117872838): centractin [K16575]
ACTR1A (117880101): centractin [K16575]
ACTR10 (117876716): actin-related protein 10 [K16576]
THBS1 (117876703): thrombospondin-1 [K16857]
ATG16L1 (117882769): autophagy-related protein 16-1 isoform X1 [K17890]
RUBCN (117882713): run domain Beclin-1-interacting and cysteine-rich domain-containing protein isoform X1 [K19330]
RABGEF1 (117867670): rab5 GDP/GTP exchange factor [K20131]
OSBPL1A (117873422): oxysterol-binding protein-related protein 1 [K20174]
OSBPL2 (117885316): oxysterol-binding protein-related protein 2 isoform X1 [K20174]
VPS16 (117878252): vacuolar protein sorting-associated protein 16 homolog [K20180]
VPS18 (117876750): vacuolar protein sorting-associated protein 18 homolog [K20181]
VPS33A (117888148): vacuolar protein sorting-associated protein 33A [K20182]
VPS39 (117876779): vam6/Vps39-like protein isoform X1 [K20183]
VPS41 (117872595): vacuolar protein sorting-associated protein 41 homolog [K20184]
MON1A (117880426): vacuolar fusion protein MON1 homolog A [K20195]
117888757: vacuolar fusion protein MON1 homolog B-like [K20195]
ATG16L2 (117871392): autophagy-related protein 16-2 [K20868]
UVRAG (117871306): UV radiation resistance-associated gene protein isoform X1 [K21249]
CYBB (117868526): cytochrome b-245 heavy chain [K21421; EC 1.-.-.-]
HVCN1 (117888010): voltage-gated hydrogen channel 1 [K22644]
DNM2 (117888748): dynamin-2 isoform X1 [K23484; EC 3.6.5.5]
BPI (117886185): bactericidal permeability-increasing protein [K25374]
117886340: bactericidal permeability-increasing protein [K25374]
117882134: T-cell immunoglobulin and mucin domain-containing protein 4 [K26936]
CCZ1 (117883979): vacuolar fusion protein CCZ1 homolog [K27045]
GAPVD1 (117889390): GTPase-activating protein and VPS9 domain-containing protein 1 isoform X1 [K27566]

Name of this pathway: Phagosome - Trachemys scripta elegans (red-eared slider)
KEGG pathway tst04145
Class: Cellular Processes > Transport and catabolism

Phagocytosis is the process of taking in relatively large particles by a cell, and is a central mechanism in the tissue remodeling, inflammation, and defense against infectious agents. A phagosome is formed when the specific receptors on the phagocyte surface recognize ligands on the particle surface. After formation, nascent phagosomes progressively acquire digestive characteristics. This maturation of phagosomes involves regulated interaction with the other membrane organelles, including recycling endosomes, late endosomes and lysosomes. The fusion of phagosomes and lysosomes releases toxic products that kill most bacteria and degrade them into fragments. However, some bacteria have strategies to escape the bactericidal mechanisms associated with phagocytosis and survive within host phagocytes.
